Biotin biosynthesis in Caballeronia terrestris

Class: Cofactor biosynthesis. Proteins placed by automatic annotation (unreviewed entries).

Sub-pathway: 7,8-diaminononanoate from 8-amino-7-oxononanoate (SAM route)
Step 1 of 1: adenosylmethionine--8-amino-7-oxononanoate transaminase (EC 2.6.1.62). Genes: bioA (AWB67_04812, A0A158K5L2)
  (8S)-8-amino-7-oxononanoate + S-adenosyl-L-methionine = S-adenosyl-4-methylsulfanyl-2-oxobutanoate + (7R,8S)-7,8-diammoniononanoate [RHEA:16861]

Sub-pathway: biotin from 7,8-diaminononanoate
Step 1 of 2: dethiobiotin synthase (EC 6.3.3.3). Genes: bioD (AWB67_04814, A0A158K5G6)
  (7R,8S)-7,8-diammoniononanoate + CO2 + ATP = (4R,5S)-dethiobiotin + ADP + phosphate + 3 H(+) [RHEA:15805]
Step 2 of 2: biotin synthase (EC 2.8.1.6). Genes: bioB (AWB67_04815, A0A158K4T1)
  (4R,5S)-dethiobiotin + (sulfur carrier)-SH + 2 reduced [2Fe-2S]-[ferredoxin] + 2 S-adenosyl-L-methionine = (sulfur carrier)-H + biotin + 2 5'-deoxyadenosine + 2 L-methionine + 2 oxidized [2Fe-2S]-[ferredoxin] [RHEA:22060]

Not placed at a step:
Member: malonyl-[acyl-carrier protein] O-methyltransferase (EC 2.1.1.197). Genes: bioC (AWB67_01709, A0A158HG97)
  malonyl-[ACP] + S-adenosyl-L-methionine = malonyl-[ACP] methyl ester + S-adenosyl-L-homocysteine [RHEA:17105]
Member: 8-amino-7-oxononanoate synthase (EC 2.3.1.47). Genes: bioF (AWB67_04813, A0A158K3I3)
  6-carboxyhexanoyl-[ACP] + L-alanine + H(+) = (8S)-8-amino-7-oxononanoate + holo-[ACP] + CO2 [RHEA:42288]
